A KEGG organism pathway
Organism: Filimonas lacunae (Prokaryotes > Bacteria > Bacteroidota > Filimonas)
Derived from the reference map by orthology, which does not show that the pathway is active here.

## Reactions
- Trinitrotoluene => 4-Hydroxylamino-2,6-dinitrotoluene. Trinitrotoluene + 2 NADPH + 2 H+ <=> 4-Hydroxylamino-2,6-dinitrotoluene + 2 NADP+ + H2O (R08014, EC 1.-.-.-). Catalysed by N-ethylmaleimide reductase: FLA_0026, FLA_0366, FLA_3402, FLA_0365.
- Trinitrotoluene => 4-Hydroxylamino-2,6-dinitrotoluene. Trinitrotoluene + 2 NADH + 2 H+ <=> 4-Hydroxylamino-2,6-dinitrotoluene + 2 NAD+ + H2O (R08017, EC 1.-.-.-). Catalysed by N-ethylmaleimide reductase: FLA_0026, FLA_0366, FLA_3402, FLA_0365.
- Trinitrotoluene => 2-Hydroxylamino-4,6-dinitrotoluene. Trinitrotoluene + 2 NADH + 2 H+ <=> 2-Hydroxylamino-4,6-dinitrotoluene + 2 NAD+ + H2O (R08042, EC 1.-.-.-). Catalysed by N-ethylmaleimide reductase: FLA_0026, FLA_0366, FLA_3402, FLA_0365.

The pathway described above: Nitrotoluene degradation - Filimonas lacunae
KEGG pathway fln00633
Class: Metabolism > Xenobiotics biodegradation and metabolism
